MapMan bin: Protein modification > phosphorylation > TKL protein kinase superfamily > receptor-like protein kinase (RLCK-VI)
Species: Secale cereale
Database: MapMan bin assignment (PLAZA 5.0)
Identifier: 18.4.1.36
Parent bin: Protein modification > phosphorylation > TKL protein kinase superfamily

Genes assigned to this bin (16):
GWHGASIY038334, GWHGASIY025232, GWHGASIY025209, GWHGASIY037140, GWHGASIY035751, GWHGASIY041496, GWHGASIY035747, GWHGASIY040765, GWHGASIY011184, GWHGASIY019115, GWHGASIY011183, GWHGASIY040763, GWHGASIY042419, GWHGASIY041244, GWHGASIY035744, GWHGASIY035749
